EMBL GEMs Chitinibacter tainanensis DSM 15459: Purine and Pyrimidine Biosynthesis
Organism: Chitinibacter tainanensis DSM 15459
24 reactions and 24 genes.
The model file names no subsystems; reactions are grouped by the subsystem or pathway that their identifiers have in BiGG, VMH, KEGG or MetaCyc, so a group may be only a fragment of its pathway.

reaction | equation | compartment | EC | gene rule | PMID
ADSS: Adenylosuccinate synthase | L-Aspartate + GTP + IMP => N6-(1,2-Dicarboxyethyl)-AMP + GDP + 2 H+ + Phosphate | cytosol | 6.3.4.4 | WP_028450712.1 | -
ADSL1r: Adenylsuccinate lyase | N6-(1,2-Dicarboxyethyl)-AMP <=> AMP + Fumarate | cytosol | 4.3.2.2 | WP_028449797.1 | -
ADSL2r: Adenylosuccinate lyase | (S)-2-[5-Amino-1-(5-phospho-D-ribosyl)imidazole-4-carboxamido]succinate <=> 5-Amino-1-(5-Phospho-D-ribosyl)imidazole-4-carboxamide + Fumarate | cytosol | 4.3.2.2 | WP_028449797.1 | -
AICART: Phosphoribosylaminoimidazolecarboxamide formyltransferase | 10-Formyltetrahydrofolate + 5-Amino-1-(5-Phospho-D-ribosyl)imidazole-4-carboxamide <=> 5-Formamido-1-(5-phospho-D-ribosyl)imidazole-4-carboxamide + 5,6,7,8-Tetrahydrofolate | cytosol | 2.1.2.3 | WP_028450306.1 | -
IMPC: IMP cyclohydrolase | H2O + IMP <=> 5-Formamido-1-(5-phospho-D-ribosyl)imidazole-4-carboxamide | cytosol | 3.5.4.10 | WP_028450306.1 | -
GARFT: Phosphoribosylglycinamide formyltransferase | 10-Formyltetrahydrofolate + N1-(5-Phospho-D-ribosyl)glycinamide <=> N2-Formyl-N1-(5-phospho-D-ribosyl)glycinamide + H+ + 5,6,7,8-Tetrahydrofolate | cytosol | 2.1.2.2 | WP_028448715.1 | -
PRFGS: Phosphoribosylformylglycinamidine synthase | ATP + N2-Formyl-N1-(5-phospho-D-ribosyl)glycinamide + L-Glutamine + H2O => ADP + 2-(Formamido)-N1-(5-phospho-D-ribosyl)acetamidine + L-Glutamate + H+ + Phosphate | cytosol | 6.3.5.3 | WP_028448474.1 | -
PRAIS: Phosphoribosylaminoimidazole synthase | ATP + 2-(Formamido)-N1-(5-phospho-D-ribosyl)acetamidine => ADP + 5-amino-1-(5-phospho-D-ribosyl)imidazole + 2 H+ + Phosphate | cytosol | 6.3.3.1 | WP_084414430.1 | -
DHORDfum: Fumarate dependent DHORD | (S)-Dihydroorotate + Fumarate => Orotate + Succinate | cytosol | 1.3.98.1 | WP_034619876.1 | -
ORPT: Orotate phosphoribosyltransferase | Orotidine 5'-phosphate + Diphosphate <=> Orotate + 5-Phospho-alpha-D-ribose 1-diphosphate | cytosol | 2.4.2.10 | WP_028448340.1 | -
GLUPRT: Glutamine phosphoribosyldiphosphate amidotransferase | L-Glutamine + H2O + 5-Phospho-alpha-D-ribose 1-diphosphate => L-Glutamate + Diphosphate + 5-Phospho-beta-D-ribosylamine | cytosol | 2.4.2.14 | WP_028449387.1 | -
PRAGSr: Phosphoribosylglycinamide synthase | ATP + Glycine + 5-Phospho-beta-D-ribosylamine <=> ADP + N1-(5-Phospho-D-ribosyl)glycinamide + H+ + Phosphate | cytosol | 6.3.4.13 | WP_028450308.1 | -
GART: GAR transformylase-T | ATP + Formate + N1-(5-Phospho-D-ribosyl)glycinamide => ADP + N2-Formyl-N1-(5-phospho-D-ribosyl)glycinamide + H+ + Phosphate | cytosol | 2.1.2.- | WP_034618566.1 | -
ASPCT: Aspartate carbamoyltransferase | L-Aspartate + Carbamoyl phosphate => N-Carbamoyl-L-aspartate + H+ + Phosphate | cytosol | 2.1.3.2 | WP_028449065.1 | -
DHORTS: Dihydroorotase | (S)-Dihydroorotate + H2O <=> N-Carbamoyl-L-aspartate + H+ | cytosol | 3.5.2.3 | WP_028450473.1 or WP_034619031.1 | -
CTPS2: CTP synthase (glutamine) | ATP + L-Glutamine + H2O + UTP => ADP + CTP + L-Glutamate + 2 H+ + Phosphate | cytosol | 6.3.4.2 | WP_028449325.1 | -
DHORD2: Dihydoorotic acid dehydrogenase (quinone8) | (S)-Dihydroorotate + Ubiquinone-8 => Orotate + Ubiquinol-8 | cytosol | - | WP_028449903.1 | -
DHORD5: Dihydroorotic acid (menaquinone-8) | (S)-Dihydroorotate + Menaquinone 8 => Menaquinol 8 + Orotate | cytosol | - | WP_028449903.1 | -
DHORDi: Dihydoorotic acid dehydrogenase  irreversible | (S)-Dihydroorotate + O2 => Hydrogen peroxide + Orotate | cytosol | 1.3.99.11 | WP_028449903.1 or WP_034619876.1 | -
IMPD: IMP dehydrogenase | H2O + IMP + Nicotinamide adenine dinucleotide => H+ + Nicotinamide adenine dinucleotide - reduced + Xanthosine 5'-phosphate | cytosol | 1.1.1.205 | WP_028448636.1 or WP_028450047.1 or WP_028450594.1 | -
GMPS: GMP synthase | ATP + Ammonium + Xanthosine 5'-phosphate => AMP + GMP + 2 H+ + Diphosphate | cytosol | 6.3.5.2 | WP_084414513.1 | -
GMPS2: GMP synthase | ATP + L-Glutamine + H2O + Xanthosine 5'-phosphate => AMP + L-Glutamate + GMP + 2 H+ + Diphosphate | cytosol | 6.3.5.2 | WP_028448768.1 or WP_084414513.1 | -
OMPDC: Orotidine-5'-phosphate decarboxylase | H+ + Orotidine 5'-phosphate => CO2 + UMP | cytosol | 4.1.1.23 | WP_028449036.1 | -
PRASCSi: Phosphoribosylaminoimidazolesuccinocarboxamide synthase | 5-amino-1-(5-phospho-D-ribosyl)imidazole-4-carboxylate + L-Aspartate + ATP => (S)-2-[5-Amino-1-(5-phospho-D-ribosyl)imidazole-4-carboxamido]succinate + ADP + H+ + Phosphate | cytosol | 6.3.2.6 | WP_028450154.1 or WP_034619538.1 | -

Genes: WP_028449797.1, WP_028450712.1, WP_028450306.1, WP_028449065.1, WP_028449325.1, WP_028449903.1, WP_034619876.1, WP_028450473.1, WP_034619031.1, WP_028448715.1, WP_034618566.1, WP_028449387.1, WP_084414513.1, WP_028448768.1, WP_028448636.1, WP_028450047.1, WP_028450594.1, WP_028449036.1, WP_028448340.1, WP_028450308.1, WP_084414430.1, WP_028450154.1, WP_034619538.1, WP_028448474.1